# Cationic antimicrobial peptide (CAMP) resistance - Radiobacillus kanasensis
KEGG pathway rax01503
Organism: Radiobacillus kanasensis (Prokaryotes > Bacteria > Bacilli > Radiobacillus)
Derived from the reference map by orthology, which does not show that the pathway is active here.
Class: Human Diseases > Drug resistance: antimicrobial

Cationic antimicrobial peptides (CAMPs) play an important role in host defense against microbial infection and are key components of the innate immune response. These are found among all classes of life ranging from prokaryotes to humans. In addition to the natural peptides, thousands of synthetic variants have been produced. CAMPs weaken the integrity of the bacterial inner and outer membranes and subsequently kill bacterial cells. On the other hand, bacteria have developed a number of mechanisms against CAMPs. These resistance mechanisms include decreased affinity to CAMPs by substitution of anionic cell surface constituents with cationic molecules; biosynthesis and crosslinking of cell envelope components; external trapping mechanisms that bind or neutralize the CAMPs by direct secretion of proteins, or the release of CAMPs binding molecules from the host cell surface; membrane efflux pumps; and production of peptidases.

[Genes]
cwlD (KO561_00655): N-acetylmuramoyl-L-alanine amidase CwlD [K01448; EC 3.5.1.28]
KO561_05370: N-acetylmuramoyl-L-alanine amidase [K01448; EC 3.5.1.28]
KO561_04660: N-acetylmuramoyl-L-alanine amidase [K01448; EC 3.5.1.28]
